# Galm
Organism: Mus musculus (translated from human by orthology)
Identifier: Q8K157
Protein name: Galactose mutarotase

Regulation collected from pathway and interaction resources:
- Pofut1 (GDP-fucose protein O-fucosyltransferase 1) activates Galm [SignaLink3; PMID 15380241, 23331499]
- Ar (Androgen receptor) regulates transcription of Galm [HTRIdb; PMID 20610535]
- Foxp3 (Forkhead box protein P3) regulates transcription of Galm [HTRIdb; PMID 20554955]